Flagellar assembly - Roseicyclus elongatus
KEGG pathway red02040
Organism: Roseicyclus elongatus (Prokaryotes > Bacteria > Alphaproteobacteria > Roseicyclus)
Derived from the reference map by orthology, which does not show that the pathway is active here.
Class: Cellular Processes > Cell motility

[Genes]
* roselon_01318: flagellar hook-basal body complex protein FliE, putative [K02408]
* roselon_01334: Flagellar M-ring protein FliF [K02409]
* roselon_03298: Flagellar motor switch protein FliG [K02410]
* roselon_01315: Flagellum-specific ATP synthase FliI [K02412; EC 7.4.2.8]
* roselon_01307: flagellar hook-length control protein [K02414]
* roselon_01333: flagellar basal body-associated protein FliL [K02415]
* roselon_01324: hypothetical protein [K02415]
* roselon_03374: Flagellar motor switch protein [K02416]
* roselon_01336: Flagellar motor switch protein FliN [K02417]
* roselon_01337: Flagellar biosynthesis protein FliP [K02419]
* roselon_01319: Flagellar biosynthesis protein FliQ [K02420]
* roselon_01326: Flagellar biosynthesis protein FliR [K02421]
* roselon_01327: Flagellar biosynthesis protein FlhA [K02400]
* roselon_01325: Flagellar biosynthesis protein FlhB [K02401]
* roselon_01322: Flagellar basal-body P-ring formation protein FlgA [K02386]
* roselon_01316: Flagellar basal-body rod protein FlgB [K02387]
* roselon_01317: Flagellar basal-body rod protein FlgC [K02388]
* roselon_01306: Flagellar basal-body rod modification protein FlgD [K02389]
* roselon_01342: Flagellar hook protein FlgE [K02390]
* roselon_01320: Flagellar basal-body rod protein FlgG [K02391]
* roselon_01321: Flagellar basal-body rod protein FlgG [K02392]
* roselon_01323: Flagellar L-ring protein FlgH [K02393]
* roselon_01339: Flagellar P-ring protein FlgI [K02394]
* roselon_01309: flagellar protein FlgJ, putative [K02395]
* roselon_01341: Flagellar hook-associated protein FlgK [K02396]
* roselon_01340: hypothetical protein [K02397]
* roselon_01311: Flagellin protein FlaA [K02406]
* roselon_01330: Flagellar motor rotation protein MotA [K02556]
* roselon_01943: Flagellar motor rotation protein MotB [K02557]
* roselon_01343: Flagellar motor rotation protein MotB [K02557]
* roselon_01788: RNA polymerase sigma factor RpoD [K03086]
